Vitamin digestion and absorption - Tympanuchus pallidicinctus (lesser prairie-chicken)
KEGG pathway tpai04977
Organism: Tympanuchus pallidicinctus (lesser prairie-chicken) (Eukaryotes > Animals > Birds > Galliformes)
Projected from a reference pathway through KEGG orthologs, so not all of it need apply to this organism.
Class: Organismal Systems > Digestive system

[Interactions and regulation (reference wiring, genes placed by orthology)]
* CUBN binds AMN.
* Cyanocobalamin/Methylcobalamin/Cobamide coenzyme binds the complex of CBLIF + CUBN.
* CBLIF binds Cyanocobalamin/Methylcobalamin/Cobamide coenzyme.
* CBLIF dissociates from Cyanocobalamin/Methylcobalamin/Cobamide coenzyme.
* Cyanocobalamin/Methylcobalamin/Cobamide coenzyme binds MMACHC.

[Genes]
* CBLIF (128086699): cobalamin binding intrinsic factor [K14615]
* CUBN (128087425): cubilin [K14616]
* AMN (128086353): protein amnionless [K18259]
* LMBRD1 (128076197): lysosomal cobalamin transport escort protein LMBD1 [K14617]
* ABCD4 (128087144): lysosomal cobalamin transporter ABCD4 isoform X1 [K05678; EC 7.6.2.8]
* (ALD),: member 2 [EC:7.6.2.4]
* MMACHC (128072815): cyanocobalamin reductase / alkylcobalamin dealkylase isoform X1 [K14618; EC 1.16.1.6, 2.5.1.151]
* 128079142: multidrug resistance-associated protein 1 isoform X1 [K05665; EC 7.6.2.3]
